Gut microbiome atlas model msp_0867: Streptomycin biosynthesis
Organism: unclassified Clostridiales 5 (metagenomic species pangenome msp_0867)
7 reactions.
The model file names no subsystems; reactions are grouped by the subsystem or pathway that their identifiers have in BiGG, VMH, KEGG or MetaCyc, so a group may be only a fragment of its pathway.

1. ATP:D-glucose 6-phosphotransferase (rxn00216), EC 2.7.1.1, 2.7.1.2
   ATP + D-Glucose -> ADP + D-glucose-6-phosphate  (cytosol)

2. myo-Inositol:NAD+ 2-oxidoreductase (rxn00879), EC 1.1.1.18
   NADH + H+ + 2-Inosose -> NAD + L-Inositol  (cytosol)

3. 1D-myo-Inositol 3-phosphate phosphahydrolase (rxn00883), EC 3.1.3.25
   H2O + Inositol 3-phosphate -> Phosphate + H+ + L-Inositol  (cytosol)

4. dTTP:alpha-D-glucose-1-phosphate thymidylyltransferase (rxn01675), EC 2.7.7.24, 2.7.7.33
   Glucose-1-phosphate + TTP <-> PPi + dTDPglucose  (cytosol)

5. dTDPglucose 4,6-hydro-lyase (rxn01997), EC 4.2.1.46
   dTDPglucose -> H2O + dTDP-4-oxo-6-deoxy-D-glucose  (cytosol)

6. dTDP-4-dehydro-6-deoxy-D-glucose 3,5-epimerase (rxn02000), EC 5.1.3.13
   dTDP-4-oxo-6-deoxy-D-glucose <-> dTDP-4-oxo-L-rhamnose  (cytosol)

7. dTDP-6-deoxy-L-mannose:NADP+ 4-oxidoreductase (rxn02003), EC 1.1.1.133
   NADPH + H+ + dTDP-4-oxo-L-rhamnose -> NADP + dTDP-rhamnose  (cytosol)